Lipoprotein biosynthesis (N-acyl transfer) in Amycolatopsis vancoresmycina DSM 44592

Class: Protein modification. Proteins placed by automatic annotation (unreviewed entries).

Member: apolipoprotein N-acyltransferase (EC 2.3.1.269). Genes: lnt (H480_15766, R1G861)
  N-terminal S-1,2-diacyl-sn-glyceryl-L-cysteinyl-[lipoprotein] + a glycerophospholipid = N-acyl-S-1,2-diacyl-sn-glyceryl-L-cysteinyl-[lipoprotein] + a 2-acyl-sn-glycero-3-phospholipid + H(+) [RHEA:48228]
